Protein sumoylation in Aaosphaeria arxii CBS 175.79

Class: Protein modification. Proteins placed by automatic annotation (unreviewed entries).

Other members. Genes: BU24DRAFT_428476 (A0A6A5X937), BU24DRAFT_252907 (A0A6A5XHN7), BU24DRAFT_363880 (A0A6A5XZ96)
